FAD biosynthesis in Afipia carboxidovorans OM5

Class: Cofactor biosynthesis. Proteins placed by automatic annotation (unreviewed entries).

Sub-pathway: FAD from FMN
Step 1 of 1: FAD synthase (EC 2.7.7.2); riboflavin kinase (EC 2.7.1.26). Genes: ribF (OCA5_c08810, B6JIU2)
  FMN + ATP + H(+) = FAD + diphosphate [RHEA:17237]
  riboflavin + ATP = FMN + ADP + H(+) [RHEA:14357]
